Transport, Outer Membrane in Shimwellia blattae DSM 4481 NBRC 105725
Subsystem of EMBL GEMs Shimwellia blattae DSM 4481 NBRC 105725, a genome-scale metabolic model of Shimwellia blattae DSM 4481 NBRC 105725. It holds 41 reactions and 24 genes.
The model file names no subsystems; reactions are grouped by the subsystem or pathway that their identifiers have in BiGG, VMH, KEGG or MetaCyc, so a group may be only a fragment of its pathway.

1. 1,4-alpha-D-glucan transport via diffusion (extracellular to periplasm) irreversible (14GLUCANtexi), EC 2.4.1.161
   1,4-alpha-D-glucan [extracellular space] -> 1,4-alpha-D-glucan [periplasm]
   Genes: WP_002445225.1

2. 4-Hydroxybenzoate transport (extracellular) (4HBZtex)
   4-Hydroxybenzoate [extracellular space] <-> 4-Hydroxybenzoate [periplasm]
   Genes: WP_002440661.1 or WP_002445496.1

3. N-acetylneuraminate transport via diffusion (extracellular to periplasm) (ACNAMtex)
   N-Acetylneuraminate [extracellular space] <-> N-Acetylneuraminate [periplasm]
   Genes: WP_002439036.1 or WP_002439822.1

4. Adenosine transport via diffusion (extracellular to periplasm) (ADNtex)
   Adenosine [extracellular space] <-> Adenosine [periplasm]
   Genes: WP_002444712.1

5. Arsenate transporter (extracellular to periplasm) (ASO4tex)
   Arsenate [extracellular space] <-> Arsenate [periplasm]
   Genes: WP_002440661.1 or WP_002445496.1

6. Benzoate transport via diffusion (extracellular to periplasm) (BZtex)
   Benzoate [extracellular space] <-> Benzoate [periplasm]
   Genes: WP_002440661.1 or WP_002445496.1

7. Chloramphenicol transport via TolC system (CMtpp)
   Chloramphenicol [periplasm] + H+ [periplasm] -> H+ [cytosol] + Chloramphenicol [extracellular space]
   Genes: (WP_002438968.1 and WP_002438970.1 and WP_002443304.1) or (WP_002438970.1 and WP_002439947.1 and WP_002443304.1) or (WP_002438970.1 and WP_002441266.1 and WP_002443304.1)

8. Deoxyadenosine transport via diffusion (extracellular to periplasm) (DADNtex)
   Deoxyadenosine [extracellular space] <-> Deoxyadenosine [periplasm]
   Genes: WP_002444712.1

9. Deoxycytidine transport via diffusion (extracellular to periplasm) (DCYTtex)
   Deoxycytidine [extracellular space] <-> Deoxycytidine [periplasm]
   Genes: WP_002444712.1

10. Fatty acid (dodecanoate) transport via facilitated irreversible diffusion (extracellular to periplasm) (DDCAtexi)
   Dodecanoate (n-C12:0) [extracellular space] -> Dodecanoate (n-C12:0) [periplasm]
   Genes: WP_002439675.1

11. Doxorubicin transport via TolC system (DOXRBCNtpp)
   Doxorubicin [periplasm] + H+ [periplasm] -> H+ [cytosol] + Doxorubicin [extracellular space]
   Genes: (WP_002438968.1 and WP_002438970.1 and WP_002443304.1) or (WP_002438970.1 and WP_002439947.1 and WP_002443304.1) or (WP_002438970.1 and WP_002441266.1 and WP_002443304.1)

12. Deoxyuridine transport via diffusion (extracellular to periplasm) (DURItex)
   Deoxyuridine [extracellular space] <-> Deoxyuridine [periplasm]
   Genes: WP_002444712.1

13. Ferric 2,3-dihydroxybenzoylserine transport via ton system (extracellular) (FE3DHBZStonex)
   Ferric 2,3-dihydroxybenzoylserine [extracellular space] + H+ [periplasm] -> H+ [cytosol] + Ferric 2,3-dihydroxybenzoylserine [periplasm]
   Genes: (WP_002440999.1 and WP_002442279.1 and WP_002443427.1 and WP_002443429.1) or (WP_002440999.1 and WP_002443427.1 and WP_002443429.1 and WP_002443771.1)

14. Fe-enterobactin transport via ton system (extracellular) (FEENTERtonex)
   Fe-enterobactin [extracellular space] + H+ [periplasm] -> H+ [cytosol] + Fe-enterobactin [periplasm]
   Genes: WP_002439891.1 and WP_002440999.1 and WP_002443427.1 and WP_002443429.1

15. Ferroxamine transport via ton system (extracellular) (FEOXAMtonex)
   Ferroxamine [extracellular space] + H+ [periplasm] -> H+ [cytosol] + Ferroxamine [periplasm]
   Genes: (WP_002440999.1 and WP_002443427.1 and WP_002443429.1 and WP_002445038.1) or (WP_002440999.1 and WP_002443427.1 and WP_002443429.1 and WP_014716220.1) or (WP_002440999.1 and WP_002443427.1 and WP_002443429.1 and WP_034920479.1)

16. Fusidic acid transport via TolC system (FUSAtpp)
   Fusidic acid [periplasm] + H+ [periplasm] -> H+ [cytosol] + Fusidic acid [extracellular space]
   Genes: (WP_002438968.1 and WP_002438970.1 and WP_002443304.1) or (WP_002438970.1 and WP_002439947.1 and WP_002443304.1) or (WP_002438970.1 and WP_002441266.1 and WP_002443304.1)

17. Guanine transport via diffusion (extracellular to periplasm) (GUAtex)
   Guanine [extracellular space] <-> Guanine [periplasm]
   Genes: WP_002440661.1 or WP_002444712.1 or WP_002445496.1

18. Hexadecanoate transport via facilitated irreversible diffusion (extracellular to periplasm) (HDCAtexi)
   Hexadecanoate (n-C16:0) [extracellular space] -> Hexadecanoate (n-C16:0) [periplasm]
   Genes: WP_002439675.1

19. Hexadecenoate transport via facilitated irreversible diffusion (extracellular to periplasm) (HDCEAtexi)
   Hexadecenoate (n-C16:1) [extracellular space] -> Hexadecenoate (n-C16:1) [periplasm]
   Genes: WP_002439675.1

20. 4-hydroxyphenylacetate transport via diffusion (extracellular to periplasm) (HPAtex)
   4-Hydroxyphenylacetate [extracellular space] <-> 4-Hydroxyphenylacetate [periplasm]
   Genes: WP_002439127.1 or WP_002439822.1 or WP_002440417.1 or WP_002444748.1

21. Inosine transport via diffusion (extracellular to periplasm) (INStex)
   Inosine [extracellular space] <-> Inosine [periplasm]
   Genes: WP_002444712.1

22. Maltohexaose transport via diffusion (extracellular to periplasm) irreversible (MALTHXtexi)
   Maltohexaose [extracellular space] -> Maltohexaose [periplasm]
   Genes: WP_002445225.1

23. MaltopentaoseMaltotriose transport via diffusion (extracellular to periplasm) irreversible (MALTPTtexi)
   Maltopentaose [extracellular space] -> Maltopentaose [periplasm]
   Genes: WP_002445225.1

24. MaltoseMaltotriose transport via diffusion (extracellular to periplasm) irreversible (MALTtexi)
   Maltose [extracellular space] -> Maltose [periplasm]
   Genes: WP_002445225.1

25. Maltotriose transport via diffusion (extracellular to periplasm) irreversible (MALTTRtexi)
   Maltotriose [extracellular space] -> Maltotriose [periplasm]
   Genes: WP_002445225.1

26. MaltotetraoseMaltotriose transport via diffusion (extracellular to periplasm) irreversible (MALTTTRtexi)
   Maltotetraose [extracellular space] -> Maltotetraose [periplasm]
   Genes: WP_002445225.1

27. Minocycline transport via TolC system (MINCYCtpp)
   H+ [periplasm] + Minocycline [periplasm] -> H+ [cytosol] + Minocycline [extracellular space]
   Genes: (WP_002438968.1 and WP_002438970.1 and WP_002443304.1) or (WP_002438970.1 and WP_002439947.1 and WP_002443304.1) or (WP_002438970.1 and WP_002441266.1 and WP_002443304.1)

28. Nitrogen exchange, diffusion (extra-organism to periplasm) (N2tex)
   Nitrogen [extracellular space] <-> Nitrogen [periplasm]
   Genes: WP_002440661.1 or WP_002445496.1

29. Octadecanoate transport via facilitated irreversible diffusion (extracellular to periplasm) (OCDCAtexi)
   Octadecanoate (n-C18:0) [extracellular space] -> Octadecanoate (n-C18:0) [periplasm]
   Genes: WP_002439675.1

30. Octadecenoate (n-C18:1) transport via facilitated irreversible diffusion (extracellular to periplasm) (OCDCEAtexi)
   Octadecenoate (n-C18:1) [extracellular space] -> Octadecenoate (n-C18:1) [periplasm]
   Genes: WP_002439675.1

31. Oxalate:Formate antiporter (extracellular to periplasm) (OXFOtex)
   Oxalate [extracellular space] <-> Oxalate [periplasm]
   Genes: WP_002440661.1 or WP_002445496.1

32. Salmochelin S4 Fe III transport via ton system extracellular (SALCHS4FEtonex)
   H+ [periplasm] + Salmochelin-S4-Fe-III [extracellular space] -> H+ [cytosol] + Salmochelin-S4-Fe-III [periplasm]
   Genes: (WP_002439891.1 and WP_002440999.1 and WP_002443427.1 and WP_002443429.1) or (WP_002440999.1 and WP_002443427.1 and WP_002443429.1 and WP_002443771.1)

33. Toluene  outer membrane porin transport (TOLtex)
   Toluene [extracellular space] <-> Toluene [periplasm]
   Genes: WP_002440661.1 or WP_002445496.1

34. Tetradecanoate transport via facilitated irreversible diffusion (extracellular to periplasm) (TTDCAtexi)
   Tetradecanoate (n-C14:0) [extracellular space] -> Tetradecanoate (n-C14:0) [periplasm]
   Genes: WP_002439675.1

35. Tetradecenoate transport via facilitated irreversible diffusion (extracellular to periplasm) (TTDCEAtexi)
   Tetradecenoate (n-C14:1) [extracellular space] -> Tetradecenoate (n-C14:1) [periplasm]
   Genes: WP_002439675.1

36. Tetracycline transport via TolC system (TTRCYCtpp)
   H+ [periplasm] + Tetracycline [periplasm] -> H+ [cytosol] + Tetracycline [extracellular space]
   Genes: (WP_002438968.1 and WP_002438970.1 and WP_002443304.1) or (WP_002438970.1 and WP_002439947.1 and WP_002443304.1) or (WP_002438970.1 and WP_002441266.1 and WP_002443304.1)

37. Uridine transport via diffusion (extracellular to periplasm) (URItex)
   Uridine [extracellular space] <-> Uridine [periplasm]
   Genes: WP_002444712.1

38. Novobiocin transport via diffusion (extracellular to periplasm) (NOVBCNtex)
   Novobiocin [extracellular space] <-> Novobiocin [periplasm]
   Genes: none (spontaneous)

39. Novobiocin transport via TolC system (NOVBCNtpp)
   H+ [periplasm] + Novobiocin [periplasm] -> H+ [cytosol] + Novobiocin [extracellular space]
   Genes: (WP_002438968.1 and WP_002438970.1 and WP_002443304.1) or (WP_002438970.1 and WP_002439947.1 and WP_002443304.1) or (WP_002438970.1 and WP_002441266.1 and WP_002443304.1)

40. Rifampin transport via diffusion (extracellular to periplasm) (RFAMPtex)
   Rifampin [extracellular space] <-> Rifampin [periplasm]
   Genes: none (spontaneous)

41. Rifampin transport via TolC system (RFAMPtpp)
   H+ [periplasm] + Rifampin [periplasm] -> H+ [cytosol] + Rifampin [extracellular space]
   Genes: (WP_002438968.1 and WP_002438970.1 and WP_002443304.1) or (WP_002438970.1 and WP_002439947.1 and WP_002443304.1) or (WP_002438970.1 and WP_002441266.1 and WP_002443304.1)

Genes: WP_002445225.1, WP_002440661.1, WP_002445496.1, WP_002439036.1, WP_002439822.1, WP_002444712.1, WP_002438968.1, WP_002438970.1, WP_002443304.1, WP_002439947.1, WP_002441266.1, WP_002439675.1, WP_002440999.1, WP_002442279.1, WP_002443427.1, WP_002443429.1, WP_002443771.1, WP_002439891.1, WP_002445038.1, WP_014716220.1, WP_034920479.1, WP_002439127.1, WP_002440417.1, WP_002444748.1